Organism: Sulfurospirillum halorespirans DSM 13726. Proteins placed by automatic annotation (unreviewed entries).

Sub-pathway: XMP from IMP
Step 1 of 1: IMP dehydrogenase (EC 1.1.1.205). Genes: guaB (SHALO_0651, A0A1D7THW0)
  IMP + NAD(+) + H2O = XMP + NADH + H(+) [RHEA:11708]

Pathway: XMP biosynthesis via de novo pathway (purine metabolism) in Sulfurospirillum halorespirans DSM 13726.
